# Quorum sensing - Yersinia aldovae
KEGG pathway yal02024
Organism: Yersinia aldovae (Prokaryotes > Bacteria > Enterobacteria > Yersinia)
Genes are placed on KEGG's reference pathway by orthology. The organism may not use every step.
Class: Cellular Processes > Cellular community - prokaryotes

[Interactions and regulation (reference wiring, genes placed by orthology)]
AT01_3509 [glrK] activates AT01_3511 [glrR] by phosphorylation.
AT01_3511 [glrR] indirectly represses expression of AT01_18 [fusK] and AT01_19 [fusR].
luxS is linked to R-THMF (relation type not given).
R-THMF is linked to lsrR (relation type not given).
lsrR represses expression of ccmA, lsrB, AT01_3045 [lsrC], AT01_3044 [lsrD], AT01_3042 [lsrF], lsrG, lsrK and lsrR.
AT01_18 [fusK] activates AT01_19 [fusR] by phosphorylation.
esaI is linked to AT01_917 [expR] via N-(3-Oxohexanoyl)-L-homoserine lactone/N-(3-Oxooctanoyl)homoserine lactone.
AT01_917 [expR] induces expression of esaI and AT01_917 [expR].
AT01_917 [expR] represses expression of AT01_917 [expR].
AT01_2425 [rpfF] is linked to AT01_2424 [gmr] via cis-2-Dodecenoic acid.
AT01_2722 [crp] induces expression of AT01_2132 [zur].

[Genes]
luxS (AT01_3359): S-ribosylhomocysteine lyase [K07173; EC 4.4.1.21]
hfq (AT01_2914): RNA chaperone Hfq [K03666]
trpE (AT01_497): anthranilate synthase component I [K01657; EC 4.1.3.27]
trpG (AT01_498): anthranilate synthase component II [K01658; EC 4.1.3.27]
AT01_273: 3-deoxy-7-phosphoheptulonate synthase [K01626; EC 2.5.1.54]
AT01_3828: 3-deoxy-7-phosphoheptulonate synthase [K01626; EC 2.5.1.54]
AT01_3370: 3-deoxy-7-phosphoheptulonate synthase [K01626; EC 2.5.1.54]
AT01_3509: HAMP domain protein [K07711; EC 2.7.13.3]
AT01_3511: sigma-54 interaction domain protein [K07715]
AT01_65: flagellar transcriptional activator family protein [K02403]
flhC (AT01_66): flagellar transcriptional regulator FlhC [K02402]
kdpE (AT01_3782): KDP operon transcriptional regulatory protein kdpE [K07667]
AT01_18: histidine kinase family protein [K20263; EC 2.7.13.3]
AT01_19: bacterial regulatory s, luxR family protein [K20264]
lsrB (AT01_3043): autoinducer 2-binding protein lsrB [K10555]
AT01_3045: branched-chain amino acid transport system / permease component family protein [K10556]
AT01_3044: branched-chain amino acid transport system / permease component family protein [K10557]
ccmA (AT01_3046): heme ABC exporter, ATP-binding protein CcmA [K10558]
lsrK (AT01_3048): autoinducer 2 kinase LsrK [K11216; EC 2.7.1.189]
lsrR (AT01_3047): transcriptional regulator lsrR [K11531]
AT01_3042: hypothetical protein [K08321; EC 2.3.1.245]
lsrG (AT01_3041): autoinducer 2-degrading protein lsrG [K11530; EC 5.3.1.32]
AT01_2240: receptor ligand binding region family protein [K01999]
livH (AT01_2239): high-affinity branched-chain amino acid transport system permease protein livH [K01997]
AT01_2238: branched-chain amino acid transport system / permease component family protein [K01998]
AT01_2237: ABC transporter family protein [K01995]
livF (AT01_2236): high-affinity branched-chain amino acid transport ATP-binding protein LivF [K01996]
esaI (AT01_918): acyl-homoserine-lactone synthase [K22956; EC 2.3.1.184]
AT01_917: bacterial regulatory s, luxR family protein [K19734]
AT01_2425: enoyl-CoA hydratase/isomerase family protein [K13816]
AT01_2424: diguanylate cyclase domain protein [K14051; EC 3.1.4.52]
AT01_3185: AMP-binding enzyme family protein [K01897; EC 6.2.1.3]
AT01_570: AMP-binding enzyme family protein [K01897; EC 6.2.1.3]
AT01_2722: bacterial regulatory s, crp family protein [K10914]
AT01_2132: ferric uptake regulator family protein [K09823]
ribA (AT01_484): GTP cyclohydrolase-2 [K01497; EC 3.5.4.25]
ribD (AT01_1480): riboflavin biosynthesis protein RibD [K11752; EC 3.5.4.26, 1.1.1.193]
oppA3 (AT01_519): periplasmic oligopeptide-binding protein [K15580]
mppA (AT01_345): periplasmic murein peptide-binding protein [K15580]
oppB (AT01_518): oligopeptide transport system permease protein oppB [K15581]
oppC (AT01_517): oligopeptide transport system permease protein oppC [K15582]
AT01_516: hypothetical protein [K15583]
AT01_515: hypothetical protein [K10823]
AT01_3429: bacterial extracellular solute-binding s, 5 Middle family protein [K02035]
AT01_3009: bacterial extracellular solute-binding s, 5 Middle family protein [K02035]
AT01_3430: binding--dependent transport system inner membrane component family protein [K02033]
AT01_3008: binding--dependent transport system inner membrane component family protein [K02033]
AT01_3431: binding--dependent transport system inner membrane component family protein [K02034]
AT01_3007: binding--dependent transport system inner membrane component family protein [K02034]
AT01_3006: ABC transporter family protein [K02031]
AT01_3432: ABC transporter family protein [K02031]
AT01_3433: ABC transporter family protein [K02032]
AT01_3005: ABC transporter family protein [K02032]
yidC (AT01_2513): membrane protein insertase [K03217]
secE (AT01_2184): preprotein translocase, SecE subunit [K03073]
secG (AT01_2966): preprotein translocase, SecG subunit [K03075]
secY (AT01_2769): preprotein translocase, SecY subunit [K03076]
yajC (AT01_1484): preprotein translocase, YajC subunit [K03210]
secA (AT01_3208): preprotein translocase, SecA subunit [K03070; EC 7.4.2.8]
ftsY (AT01_2246): signal recognition particle-docking protein FtsY [K03110]
secB (AT01_2400): protein-export chaperone SecB [K03071]
ffh (AT01_3362): signal recognition particle protein [K03106; EC 3.6.5.4]
